Organism: Beta vulgaris subsp. vulgaris
Source: MapMan bin assignment (MapMan store resource 534)

Genes assigned to this bin (1):
- bv4_073360_drfn

MapMan bin: Coenzyme metabolism > chlorophyll metabolism > chlorophyll biosynthesis > magnesium-chelatase complex > component CHLD
Identifier: 7.13.1.1.1
Parent bin: Coenzyme metabolism > chlorophyll metabolism > chlorophyll biosynthesis > magnesium-chelatase complex
